Heme O biosynthesis in Palleronia caenipelagi

Class: Porphyrin-containing compound metabolism. Proteins placed by automatic annotation (unreviewed entries).

Sub-pathway: heme O from protoheme
Step 1 of 1: heme o synthase (EC 2.5.1.141). Genes: ctaB (FEV53_05275, A0A547Q800)
  heme b + (2E,6E)-farnesyl diphosphate + H2O = Fe(II)-heme o + diphosphate [RHEA:28070]
